# Porphyrin metabolism - Methylocystis parvus
KEGG pathway mpar00860
Organism: Methylocystis parvus (Prokaryotes > Bacteria > Alphaproteobacteria > Methylocystis)
Projected from a reference pathway through KEGG orthologs, so not all of it need apply to this organism.
Only part of this genome's gene assignments is listed here.
Class: Metabolism > Metabolism of cofactors and vitamins

Cobalamin biosynthesis, anaerobic, uroporphyrinogen III => sirohydrochlorin => cobyrinate a,c-diamide (module M00924, partly present)
1. Uroporphyrinogen III => Precorrin 2. 2 S-Adenosyl-L-methionine + Uroporphyrinogen III <=> 2 S-Adenosyl-L-homocysteine + Precorrin 2 (R03194, EC 2.1.1.107). Catalysed by uroporphyrin-III C-methyltransferase / precorrin-2 dehydrogenase / sirohydrochlorin ferrochelatase: cobA (F7D14_15490).
2. Precorrin 2 => Sirohydrochlorin. Precorrin 2 + NAD+ <=> Sirohydrochlorin + NADH + H+ (R03947, EC 1.3.1.76). Catalysed by uroporphyrin-III C-methyltransferase / precorrin-2 dehydrogenase / sirohydrochlorin ferrochelatase: cobA.
3. Sirohydrochlorin => Cobalt-sirohydrochlorin. Reaction R05807.
4. Cobalt-sirohydrochlorin => Cobalt-factor III. Cobalt-sirohydrochlorin + S-Adenosyl-L-methionine <=> Cobalt-factor III + S-Adenosyl-L-homocysteine (R05808, EC 2.1.1.151). Catalysed by precorrin-2/cobalt-factor-2 C20-methyltransferase: F7D14_00520.
5. Cobalt-factor III => Cobalt-precorrin 4. S-Adenosyl-L-methionine + Cobalt-factor III + Reduced acceptor <=> S-Adenosyl-L-homocysteine + Cobalt-precorrin 4 + Acceptor (R11580, EC 2.1.1.272). Catalysed by precorrin-3B C17-methyltransferase / cobalt-factor III methyltransferase: cobJ (F7D14_00525).
6. Cobalt-precorrin 4 => Cobalt-precorrin 5A. Cobalt-precorrin 4 + S-Adenosyl-L-methionine <=> Cobalt-precorrin 5A + S-Adenosyl-L-homocysteine (R05810, EC 2.1.1.271). Catalysed by precorrin-4/cobalt-precorrin-4 C11-methyltransferase: cobM (F7D14_00540).
7. Cobalt-precorrin 5A => Cobalt-precorrin 5B. Cobalt-precorrin 5A + H2O <=> Cobalt-precorrin 5B + Acetaldehyde (R07772, EC 3.7.1.12). Catalysed by cobalt-precorrin 5A hydrolase: F7D14_00535.
8. Cobalt-precorrin 5B => Cobalt-precorrin 6. Cobalt-precorrin 5B + S-Adenosyl-L-methionine <=> Cobalt-precorrin 6 + S-Adenosyl-L-homocysteine (R07773, EC 2.1.1.195). Catalysed by cobalt-precorrin-5B (C1)-methyltransferase: F7D14_02315.
9. Cobalt-precorrin 6 => Cobalt-dihydro-precorrin 6. Cobalt-precorrin 6 + NADH + H+ <=> Cobalt-dihydro-precorrin 6 + NAD+ (R05812, EC 1.3.1.106). Catalysed by precorrin-6A/cobalt-precorrin-6A reductase: F7D14_03015.
10. Cobalt-dihydro-precorrin 6 => Cobalt-precorrin 7. Cobalt-dihydro-precorrin 6 + S-Adenosyl-L-methionine <=> Cobalt-precorrin 7 + S-Adenosyl-L-homocysteine + CO2 (R07774, EC 2.1.1.196). Catalysed by precorrin-6B C5,15-methyltransferase / cobalt-precorrin-6B C5,C15-methyltransferase: cbiE (F7D14_00530).
11. Cobalt-precorrin 7 => Cobalt-precorrin 8. Cobalt-precorrin 7 + S-Adenosyl-L-methionine <=> Cobalt-precorrin 8 + S-Adenosyl-L-homocysteine (R07775, EC 2.1.1.289). Catalysed by precorrin-6B C5,15-methyltransferase / cobalt-precorrin-6B C5,C15-methyltransferase: cbiE.
12. Cobalt-precorrin 8 <=> Cobyrinate (R05814, EC 5.4.99.60). Catalysed by precorrin-8X/cobalt-precorrin-8 methylmutase: F7D14_00515.
13. Cobyrinate => Cob(II)yrinate a,c diamide. Cobyrinate + 2 L-Glutamine + 2 ATP + 2 H2O <=> Cob(II)yrinate a,c diamide + 2 L-Glutamate + 2 ADP + 2 Orthophosphate (R05815, EC 6.3.5.11). Catalysed by cobyrinic acid a,c-diamide synthase: F7D14_00545.

Cobalamin biosynthesis, aerobic, uroporphyrinogen III => precorrin 2 => cobyrinate a,c-diamide (module M00925, partly present)
1. Uroporphyrinogen III => Precorrin 2. Reaction R03194 (cobA), as in step 1 of module M00924.
2. Precorrin 2 => Precorrin 3A. S-Adenosyl-L-methionine + Precorrin 2 <=> S-Adenosyl-L-homocysteine + Precorrin 3A + H+ (R03948, EC 2.1.1.130). Catalysed by precorrin-2/cobalt-factor-2 C20-methyltransferase: F7D14_00520.
3. Precorrin 3A => Precorrin 3B. Precorrin 3A + Oxygen + NADH + H+ <=> Precorrin 3B + NAD+ + H2O (R05217, EC 1.14.13.83). Catalysed by precorrin-3B synthase: F7D14_00510.
4. Precorrin 3B => Precorrin 4. S-Adenosyl-L-methionine + Precorrin 3B <=> S-Adenosyl-L-homocysteine + Precorrin 4 (R05180, EC 2.1.1.131). Catalysed by precorrin-3B C17-methyltransferase / cobalt-factor III methyltransferase: cobJ.
5. Precorrin 4 => Precorrin 5. S-Adenosyl-L-methionine + Precorrin 4 <=> S-Adenosyl-L-homocysteine + Precorrin 5 (R05181, EC 2.1.1.133). Catalysed by precorrin-4/cobalt-precorrin-4 C11-methyltransferase: cobM.
6. Precorrin 5 => Precorrin 6X. Reaction R05219.
7. Precorrin 6X => Precorrin 6Y. Precorrin 6Y + NADP+ <=> Precorrin 6X + NADPH + H+ (R05150, EC 1.3.1.54). Catalysed by precorrin-6A/cobalt-precorrin-6A reductase: F7D14_03015.
8. Precorrin 6Y => Precorrin 8X. 2 S-Adenosyl-L-methionine + Precorrin 6Y <=> 2 S-Adenosyl-L-homocysteine + Precorrin 8X + CO2 (R05149, EC 2.1.1.132). Catalysed by precorrin-6B C5,15-methyltransferase / cobalt-precorrin-6B C5,C15-methyltransferase: cbiE.
9. Precorrin 8X <=> Hydrogenobyrinate (R05177, EC 5.4.99.61). Catalysed by precorrin-8X/cobalt-precorrin-8 methylmutase: F7D14_00515.
10. Hydrogenobyrinate => Hydrogenobyrinate a,c diamide. Hydrogenobyrinate + 2 L-Glutamine + 2 ATP + 2 H2O <=> Hydrogenobyrinate a,c diamide + 2 Orthophosphate + 2 L-Glutamate + 2 ADP (R05224, EC 6.3.5.9). Catalysed by cobyrinic acid a,c-diamide synthase: F7D14_00545.
11. Hydrogenobyrinate a,c diamide => Cob(II)yrinate a,c diamide. Hydrogenobyrinate a,c diamide + Cobalt ion + ATP + H2O <=> Cob(II)yrinate a,c diamide + Orthophosphate + ADP + H+ (R05227, EC 6.6.1.2). Catalysed by cobaltochelatase CobN: cobN (F7D14_00505); cobaltochelatase CobS: cobS (F7D14_05715); cobaltochelatase CobT: cobT (F7D14_05125).

Heme biosynthesis, plants and bacteria, glutamate => heme (module M00121, partly present)
1. L-Glutamate => L-Glutamyl-tRNA(Glu). tRNA(Glu) + L-Glutamate + ATP <=> L-Glutamyl-tRNA(Glu) + Diphosphate + AMP (R05578, EC 6.1.1.17). Catalysed by glutamyl-tRNA synthetase: F7D14_10285, F7D14_19240.
2. L-Glutamyl-tRNA(Glu) => (S)-4-Amino-5-oxopentanoate. Reaction R04109.
3. (S)-4-Amino-5-oxopentanoate => 5-Aminolevulinate. Reaction R02272.
4. 5-Aminolevulinate => Porphobilinogen. 2 5-Aminolevulinate <=> Porphobilinogen + 2 H2O (R00036, EC 4.2.1.24). Catalysed by porphobilinogen synthase: hemB (F7D14_16555).
5. Porphobilinogen => Hydroxymethylbilane. 4 Porphobilinogen + H2O <=> Hydroxymethylbilane + 4 Ammonia (R00084, EC 2.5.1.61). Catalysed by hydroxymethylbilane synthase: hemC (F7D14_15505).
6. Hydroxymethylbilane => Uroporphyrinogen III. Hydroxymethylbilane <=> Uroporphyrinogen III + H2O (R03165, EC 4.2.1.75). Catalysed by uroporphyrinogen-III synthase: F7D14_15500.
7. Uroporphyrinogen III => Coproporphyrinogen III. Uroporphyrinogen III <=> Coproporphyrinogen III + 4 CO2 (R03197, EC 4.1.1.37). Catalysed by uroporphyrinogen decarboxylase: F7D14_06025.
8. Coproporphyrinogen III => Protoporphyrinogen IX. Coproporphyrinogen III + Oxygen <=> Protoporphyrinogen IX + 2 CO2 + 2 H2O (R03220, EC 1.3.3.3). Catalysed by coproporphyrinogen III oxidase: hemF (F7D14_14730). Alternatively: Coproporphyrinogen III + 2 S-Adenosyl-L-methionine <=> Protoporphyrinogen IX + 2 CO2 + 2 L-Methionine + 2 5'-Deoxyadenosine (R06895, EC 1.3.98.3). Catalysed by oxygen-independent coproporphyrinogen III oxidase: hemN (F7D14_18935).
9. Protoporphyrinogen IX => Protoporphyrin. Protoporphyrinogen IX + 3 Acceptor <=> Protoporphyrin + 3 Reduced acceptor (R12605, EC 1.3.99.-). Catalysed by protoporphyrinogen IX oxidase: hemJ (F7D14_06020).
10. Protoporphyrin => Heme. Protoporphyrin + Fe2+ <=> Heme + 2 H+ (R00310, EC 4.98.1.1). Catalysed by protoporphyrin/coproporphyrin ferrochelatase: F7D14_09315.

Cobalamin biosynthesis, cobyrinate a,c-diamide => cobalamin (module M00122, partly present)
1. Cob(II)yrinate a,c diamide => Adenosyl cobyrinate a,c diamide. 2 ATP + 2 Cob(II)yrinate a,c diamide + [Reduced NADPH---hemoprotein reductase] <=> 2 Triphosphate + 2 Adenosyl cobyrinate a,c diamide + [Oxidized NADPH---hemoprotein reductase] (R12184, EC 2.5.1.17). Catalysed by cob(I)alamin adenosyltransferase: F7D14_04985; cob(I)alamin adenosyltransferase: cobO (F7D14_00485).
2. Adenosyl cobyrinate a,c diamide => Adenosyl cobyrinate hexaamide. Adenosyl cobyrinate a,c diamide + 4 L-Glutamine + 4 ATP + 4 H2O <=> Adenosyl cobyrinate hexaamide + 4 L-Glutamate + 4 Orthophosphate + 4 ADP (R05225, EC 6.3.5.10). Catalysed by adenosylcobyric acid synthase: F7D14_03010.
3. Adenosyl cobyrinate hexaamide => Adenosyl cobinamide. ATP + Adenosyl cobyrinate hexaamide + (R)-1-Aminopropan-2-ol <=> ADP + Orthophosphate + Adenosyl cobinamide (R07302, EC 6.3.1.10). Catalysed by adenosylcobinamide-phosphate synthase: cobD (F7D14_02325).
4. Adenosyl cobinamide => Adenosyl cobinamide phosphate. Adenosyl cobinamide + ATP <=> Adenosyl cobinamide phosphate + ADP (R05221, EC 2.7.1.156). Catalysed by adenosylcobinamide kinase / adenosylcobinamide-phosphate guanylyltransferase: cobU (F7D14_02310). Alternatively: Adenosyl cobinamide + GTP <=> Adenosyl cobinamide phosphate + GDP (R06558, EC 2.7.1.156). Catalysed by adenosylcobinamide kinase / adenosylcobinamide-phosphate guanylyltransferase: cobU.
- Alternative to steps 3-4: Adenosyl cobyrinate hexaamide => Adenosyl cobinamide phosphate. Adenosyl cobyrinate hexaamide + D-1-Aminopropan-2-ol O-phosphate + ATP <=> Adenosyl cobinamide phosphate + ADP + Orthophosphate (R06529, EC 6.3.1.10). Catalysed by adenosylcobinamide-phosphate synthase: cobD.
5. Adenosyl cobinamide phosphate => Adenosine-GDP-cobinamide. Adenosyl cobinamide phosphate + GTP <=> Adenosine-GDP-cobinamide + Diphosphate (R05222, EC 2.7.7.62). Catalysed by adenosylcobinamide kinase / adenosylcobinamide-phosphate guanylyltransferase: cobU.
6. New starting compound: Dimethylbenzimidazole => N1-(5-Phospho-alpha-D-ribosyl)-5,6-dimethylbenzimidazole. Nicotinate D-ribonucleotide + Dimethylbenzimidazole <=> Nicotinate + N1-(5-Phospho-alpha-D-ribosyl)-5,6-dimethylbenzimidazole + H+ (R04148, EC 2.4.2.21). Catalysed by nicotinate-nucleotide--dimethylbenzimidazole phosphoribosyltransferase: cobT (F7D14_19015).
7. N1-(5-Phospho-alpha-D-ribosyl)-5,6-dimethylbenzimidazole => alpha-Ribazole. Reaction R04594.
8. Adenosine-GDP-cobinamide + alpha-Ribazole => Cobamide coenzyme. Cobamide coenzyme + GMP <=> Adenosine-GDP-cobinamide + alpha-Ribazole (R05223, EC 2.7.8.26). Catalysed by adenosylcobinamide-GDP ribazoletransferase: cobS (F7D14_14245).

Further reactions
- Coproporphyrin III => Fe-coproporphyrin III. Fe-coproporphyrin III + 2 H+ <=> Coproporphyrin III + Fe2+ (R11329, EC 4.99.1.9). Catalysed by protoporphyrin/coproporphyrin ferrochelatase: F7D14_09315.
- Glycine => 5-Aminolevulinate. Succinyl-CoA + Glycine <=> 5-Aminolevulinate + CoA + CO2 (R00830, EC 2.3.1.37). Catalysed by 5-aminolevulinate synthase: hemA (F7D14_06175).
- Sirohydrochlorin => Siroheme. Siroheme + 2 H+ <=> Fe2+ + Sirohydrochlorin (R02864, EC 4.99.1.4). Catalysed by uroporphyrin-III C-methyltransferase / precorrin-2 dehydrogenase / sirohydrochlorin ferrochelatase: cobA.
- Cob(I)yrinate a,c diamide => Adenosyl cobyrinate a,c diamide. Cob(I)yrinate a,c diamide + ATP <=> Adenosyl cobyrinate a,c diamide + Triphosphate (R05220, EC 2.5.1.17). Catalysed by cob(I)alamin adenosyltransferase: F7D14_04985; cob(I)alamin adenosyltransferase: cobO.
- Uroporphyrinogen I => Coproporphyrinogen I. Uroporphyrinogen I <=> Coproporphyrinogen I + 4 CO2 (R04972, EC 4.1.1.37). Catalysed by uroporphyrinogen decarboxylase: F7D14_06025.
- Fe2+ => Fe3+. Oxygen + 4 Fe2+ + 4 H+ <=> 4 Fe3+ + 2 H2O (R00078, EC 1.16.3.1). Catalysed by bacterioferritin: bfr (F7D14_06945).
- Heme => Heme O. Heme + H2O + trans,trans-Farnesyl diphosphate <=> Heme O + Diphosphate (R07411, EC 2.5.1.141). Catalysed by heme o synthase: F7D14_02070.
- Heme O => Heme A. Heme O + H2O + 2 Acceptor <=> Heme A + 2 Reduced acceptor (R07412, EC 1.17.99.9). Catalysed by heme a synthase: F7D14_16970.
- Heme => Biliverdin-IX-delta + Fe2+. Heme + 3 Reduced acceptor + 3 Oxygen <=> Biliverdin-IX-delta + CO + Fe2+ + 3 Acceptor + 3 H2O (R11816, EC 1.14.99.58). Catalysed by heme oxygenase (biliverdin-IX-beta and delta-forming): F7D14_09395.
- Heme => Biliverdin-IX-beta + Fe2+. Heme + 3 Reduced acceptor + 3 Oxygen <=> Biliverdin-IX-beta + CO + Fe2+ + 3 Acceptor + 3 H2O (R11817, EC 1.14.99.58). Catalysed by heme oxygenase (biliverdin-IX-beta and delta-forming): F7D14_09395.
- Cob(I)alamin => Cobamide coenzyme. ATP + Cob(I)alamin <=> Triphosphate + Cobamide coenzyme (R01492, EC 2.5.1.17). Catalysed by cob(I)alamin adenosyltransferase: F7D14_04985; cob(I)alamin adenosyltransferase: cobO.
- Cobinamide => Adenosyl cobinamide. ATP + Cobinamide <=> Triphosphate + Adenosyl cobinamide (R07268, EC 2.5.1.17). Catalysed by cob(I)alamin adenosyltransferase: F7D14_04985; cob(I)alamin adenosyltransferase: cobO.
